A KEGG organism pathway
Organism: Corynebacterium urealyticum DSM 7111 (Prokaryotes > Bacteria > Actinomycetota > Corynebacterium)
Projected from a reference pathway through KEGG orthologs, so not all of it need apply to this organism.

Reactions
* 1D-myo-Inositol 3-phosphate => myo-Inositol. 1D-myo-Inositol 3-phosphate + H2O <=> myo-Inositol + Orthophosphate (R01187, EC 3.1.3.25). Catalysed by myo-inositol-1(or 4)-monophosphatase: impA (CU7111_1152), suhB (CU7111_0889).
* Inositol 1-phosphate => myo-Inositol. Inositol 1-phosphate + H2O <=> myo-Inositol + Orthophosphate (R01185, EC 3.1.3.25). Catalysed by myo-inositol-1(or 4)-monophosphatase: impA, suhB.
* Glycerone phosphate => D-Glyceraldehyde 3-phosphate. D-Glyceraldehyde 3-phosphate <=> Glycerone phosphate (R01015, EC 5.3.1.1). Catalysed by triosephosphate isomerase (TIM): tpi (CU7111_0976).
* myo-Inositol 4-phosphate => myo-Inositol. myo-Inositol 4-phosphate + H2O <=> myo-Inositol + Orthophosphate (R01186, EC 3.1.3.25). Catalysed by myo-inositol-1(or 4)-monophosphatase: impA, suhB.
* D-Glucose 6-phosphate <=> 1D-myo-Inositol 3-phosphate (R07324, EC 5.5.1.4). Catalysed by myo-inositol-1-phosphate synthase: CU7111_1911.

Name of this pathway: Inositol phosphate metabolism - Corynebacterium urealyticum DSM 7111
KEGG pathway cua00562
Class: Metabolism > Carbohydrate metabolism
